A KEGG organism pathway
Organism: Weissella coleopterorum (Prokaryotes > Bacteria > Bacilli > Weissella)
Genes are placed on KEGG's reference pathway by orthology. The organism may not use every step.

Interactions and regulation (reference wiring, genes placed by orthology)
- Orthophosphate is linked to G7084_05315 [phoR] (relation type not given).
- G7084_05315 [phoR] activates G7084_05320 [phoB1] by phosphorylation.
- walK activates G7084_02285 [vicR] by phosphorylation.
- G7084_00540 [ciaH] inhibits G7084_00545 [ciaR].
- G7084_00545 [ciaR] induces expression of G7084_00545 [ciaR] and G7084_00540 [ciaH].
- L-Glutamine is linked to G7084_01790 [glnK] (relation type not given).
- G7084_01790 [glnK] activates G7084_01795 [glnL] by phosphorylation.

Genes
- G7084_05315: PAS domain-containing sensor histidine kinase [K07636; EC 2.7.13.3]
- G7084_05320: response regulator transcription factor [K07658]
- G7084_07100: phosphate ABC transporter substrate-binding protein [K02040]
- G7084_02310: PDZ domain-containing protein [K04771; EC 3.4.21.107]
- walK (G7084_02290): cell wall metabolism sensor histidine kinase WalK [K07652; EC 2.7.13.3]
- G7084_02285: response regulator transcription factor [K07668]
- dnaA (G7084_00805): chromosomal replication initiator protein DnaA [K02313]
- dltA (G7084_05180): D-alanine--poly(phosphoribitol) ligase subunit DltA [K03367; EC 6.1.1.13]
- dltC (G7084_05170): D-alanine--poly(phosphoribitol) ligase subunit DltC [K14188; EC 6.1.1.13]
- dltD (G7084_05165): D-alanyl-lipoteichoic acid biosynthesis protein DltD [K03740]
- G7084_00540: HAMP domain-containing histidine kinase [K14982; EC 2.7.13.3]
- G7084_00545: response regulator transcription factor [K14983]
- G7084_06610: M15 family metallopeptidase [K08641; EC 3.4.13.22]
- G7084_04745: M15 family metallopeptidase [K07260; EC 3.4.17.14]
- G7084_04255: response regulator transcription factor [K18941]
- glnA (G7084_07300): type I glutamate--ammonia ligase [K01915; EC 6.3.1.2]
- G7084_05240: acetyl-CoA C-acetyltransferase [K00626; EC 2.3.1.9]
- G7084_04440: Crp/Fnr family transcriptional regulator [K10914]
- G7084_01790: ATP-binding protein [K07717; EC 2.7.13.3]
- G7084_01795: response regulator [K07719]
- G7084_03150: low molecular weight phosphotyrosine protein phosphatase [K25307; EC 3.1.3.48]
- wecB (G7084_05100): UDP-N-acetylglucosamine 2-epimerase (non-hydrolyzing) [K01791; EC 5.1.3.14]

The pathway described above: Two-component system - Weissella coleopterorum
KEGG pathway wco02020
Class: Environmental Information Processing > Signal transduction
